Organism: Cytobacillus praedii. Proteins placed by automatic annotation (unreviewed entries).

Sub-pathway: AMP from IMP
Step 1 of 2: adenylosuccinate synthase (EC 6.3.4.4). Genes: purA (E0Y62_20620, A0A4R1AQC4)
  IMP + L-aspartate + GTP = N(6)-(1,2-dicarboxyethyl)-AMP + GDP + phosphate + 2 H(+) [RHEA:15753]
Step 2 of 2: adenylosuccinate lyase (EC 4.3.2.2). Genes: purB (E0Y62_22635, A0A4R1AQG0)
  (2S)-2-[5-amino-1-(5-phospho-beta-D-ribosyl)imidazole-4-carboxamido]succinate = 5-amino-1-(5-phospho-beta-D-ribosyl)imidazole-4-carboxamide + fumarate [RHEA:23920]
  N(6)-(1,2-dicarboxyethyl)-AMP = fumarate + AMP [RHEA:16853]

Pathway: AMP biosynthesis via de novo pathway (purine metabolism) in Cytobacillus praedii.
